Organism: Luteipulveratus mongoliensis MN07-A0370, genome GCF_001190945.1 (Actinomycetota); 6 of 7 orthologous groups of one pathway present.

- SsuD, Pyrimidine monooxygenase RutA (COG2141; EC 1.14.99.46): VV02_RS00205 (WP_083449792.1, 381 aa), VV02_RS02755 (WP_052589636.1, 516 aa), VV02_RS03880 (WP_052596504.1, 262 aa), VV02_RS04340 (WP_052590141.1, 300 aa), VV02_RS04650 (WP_052590199.1, 262 aa), VV02_RS06400 (WP_052590509.1, 289 aa), VV02_RS06635 (WP_052590550.1, 321 aa), VV02_RS07320 (WP_052590773.1, 292 aa), VV02_RS07380 (WP_052590781.1, 280 aa), VV02_RS09075 (WP_052591072.1, 353 aa), VV02_RS09085 (WP_052591075.1, 402 aa), VV02_RS09770 (WP_052591291.1, 360 aa), VV02_RS10405 (WP_052591487.1, 334 aa), VV02_RS14780 (WP_052592633.1, 340 aa), VV02_RS15990 (WP_052593043.1, 354 aa), VV02_RS16420 (WP_218917429.1, 269 aa), VV02_RS16455 (WP_052593197.1, 266 aa), VV02_RS17570 (WP_052593567.1, 271 aa), VV02_RS18365 (WP_052593847.1, 342 aa), VV02_RS19510 (WP_052594248.1, 286 aa), VV02_RS19775 (WP_052594331.1, 335 aa), VV02_RS20055 (WP_052594422.1, 446 aa), VV02_RS21325 (WP_218917451.1, 488 aa), VV02_RS22600 (WP_052595305.1, 393 aa), VV02_RS22605 (WP_052595307.1, 457 aa)
- PncA, Ureidoacrylate amidohydrolase (COG1335; EC 3.5.1.110): VV02_RS03630 (WP_052589902.1, 171 aa), VV02_RS11325 (WP_052591650.1, 198 aa), VV02_RS15535 (WP_052592891.1, 183 aa), VV02_RS18340 (WP_179945365.1, 192 aa), VV02_RS19990 (WP_052594400.1, 175 aa), VV02_RS21765 (WP_052595022.1, 185 aa)
- RidA, Enamine deaminase RidA (COG0251; EC 3.5.99.10): VV02_RS01825 (WP_052596418.1, 131 aa), VV02_RS03440 (WP_052596487.1, 133 aa), VV02_RS23550 (WP_052595618.1, 154 aa)
- NfnB, Malonic semialdehyde reductase (COG0778; EC 1.1.1.298): VV02_RS03625 (WP_052589900.1, 193 aa), VV02_RS06495 (WP_052590522.1, 469 aa), VV02_RS16410 (WP_052593180.1, 208 aa)
- YdfG, 3-hydroxy acid dehydrogenase (COG4221; 1.1.1.298;EC 1.1.1.381): VV02_RS04040 (WP_052590041.1, 294 aa), VV02_RS07825 (WP_083449991.1, 281 aa), VV02_RS08195 (WP_052590926.1, 275 aa), VV02_RS11740 (WP_052591720.1, 279 aa), VV02_RS20675 (WP_052594633.1, 241 aa), VV02_RS21660 (WP_052594983.1, 272 aa), VV02_RS22380 (WP_052597420.1, 245 aa)
- RutF, NADH-flavin reductase (COG1853; EC 1.5.1.42): VV02_RS15255 (WP_052592790.1, 188 aa), VV02_RS20360 (WP_052594525.1, 163 aa), VV02_RS22640 (WP_052595318.1, 212 aa)
Not found in this genome: UraA (COG2233)

Pathway or system: Pyrimidine degradation.
